Pyruvate metabolism - Microbacterium rhizosphaerae
KEGG pathway mrg00620
Organism: Microbacterium rhizosphaerae (Prokaryotes > Bacteria > Actinomycetota > Microbacterium)
Projected from a reference pathway through KEGG orthologs, so not all of it need apply to this organism.
Class: Metabolism > Carbohydrate metabolism

Pyruvate oxidation, pyruvate => acetyl-CoA (module M00307, complete in this genome)
1) Pyruvate + Thiamin diphosphate => 2-(alpha-Hydroxyethyl)thiamine diphosphate. Pyruvate + Thiamin diphosphate <=> 2-(alpha-Hydroxyethyl)thiamine diphosphate + CO2 (R00014, EC 1.2.4.1). Catalysed by pyruvate dehydrogenase E1 component subunit alpha: pdhA (SM116_10900); pyruvate dehydrogenase E1 component subunit beta: SM116_10905; pyruvate dehydrogenase E1 component: aceE (SM116_09135), aceE (SM116_13800).
2) 2-(alpha-Hydroxyethyl)thiamine diphosphate + Enzyme N6-(lipoyl)lysine <=> [Dihydrolipoyllysine-residue acetyltransferase] S-acetyldihydrolipoyllysine + Thiamin diphosphate (R03270, EC 1.2.4.1). Catalysed by pyruvate dehydrogenase E1 component subunit alpha: pdhA; pyruvate dehydrogenase E1 component subunit beta: SM116_10905; pyruvate dehydrogenase E1 component: aceE.
3) [Dihydrolipoyllysine-residue acetyltransferase] S-acetyldihydrolipoyllysine <=> Acetyl-CoA + Enzyme N6-(dihydrolipoyl)lysine. Acetyl-CoA + Enzyme N6-(dihydrolipoyl)lysine <=> CoA + [Dihydrolipoyllysine-residue acetyltransferase] S-acetyldihydrolipoyllysine (R02569, EC 2.3.1.12). Catalysed by pyruvate dehydrogenase E2 component (dihydrolipoyllysine-residue acetyltransferase): sucB (SM116_09220), SM116_10910.
  Alternative to steps 1-3: Pyruvate => Acetyl-CoA. Pyruvate + CoA + NAD+ <=> Acetyl-CoA + CO2 + NADH + H+ (R00209, EC 1.2.1.104). Catalysed by pyruvate dehydrogenase E1 component subunit alpha: pdhA; pyruvate dehydrogenase E1 component subunit beta: SM116_10905; pyruvate dehydrogenase E1 component: aceE; dihydrolipoyl dehydrogenase: lpdA (SM116_07710), lpdA (SM116_09225); pyruvate dehydrogenase E2 component (dihydrolipoyllysine-residue acetyltransferase): sucB, SM116_10910.
4) Enzyme N6-(dihydrolipoyl)lysine <=> Enzyme N6-(lipoyl)lysine. Enzyme N6-(dihydrolipoyl)lysine + NAD+ <=> Enzyme N6-(lipoyl)lysine + NADH + H+ (R07618, EC 1.8.1.4). Catalysed by dihydrolipoyl dehydrogenase: lpdA.

Phosphate acetyltransferase-acetate kinase pathway, acetyl-CoA => acetate (module M00579, complete in this genome)
1) Acetyl-CoA <=> Acetyl phosphate. Acetyl-CoA + Orthophosphate <=> CoA + Acetyl phosphate (R00230, EC 2.3.1.8). Catalysed by phosphate acetyltransferase: pta (SM116_14240).
2) Acetyl phosphate <=> Acetate. ATP + Acetate <=> ADP + Acetyl phosphate (R00315, EC 2.7.2.1). Catalysed by acetate kinase: SM116_14235.

CAM (Crassulacean acid metabolism), dark (module M00168, complete in this genome)
1) Phosphoenolpyruvate + CO2 => Oxaloacetate. Orthophosphate + Oxaloacetate <=> H2O + Phosphoenolpyruvate + CO2 (R00345, EC 4.1.1.31). Catalysed by phosphoenolpyruvate carboxylase: SM116_12400.
2) Oxaloacetate <=> (S)-Malate. (S)-Malate + NAD+ <=> Oxaloacetate + NADH + H+ (R00342, EC 1.1.1.37). Catalysed by malate dehydrogenase: SM116_00595.

Further reactions
  Pyruvate <=> Phosphoenolpyruvate. ATP + Pyruvate + H2O <=> AMP + Phosphoenolpyruvate + Orthophosphate (R00199, EC 2.7.9.2). Catalysed by pyruvate, water dikinase: SM116_02125, ppsA (SM116_10940), ppsA (SM116_15085).
  Phosphoenolpyruvate => Pyruvate. ATP + Pyruvate <=> ADP + Phosphoenolpyruvate (R00200, EC 2.7.1.40). Catalysed by pyruvate kinase: pyk (SM116_09775), pyk (SM116_10530).
  Acetyl phosphate => Acetate. Acetyl phosphate + H2O <=> Acetate + Orthophosphate (R00317, EC 3.6.1.7). Catalysed by acylphosphatase: SM116_14840.
  Acetate <=> Acetyl adenylate. ATP + Acetate <=> Diphosphate + Acetyl adenylate (R00316, EC 6.2.1.1). Catalysed by acetyl-CoA synthetase: acsA (SM116_10895), acs (SM116_14135), SM116_14975.
  Acetyl adenylate <=> Acetyl-CoA. Acetyl adenylate + CoA <=> AMP + Acetyl-CoA (R00236, EC 6.2.1.1). Catalysed by acetyl-CoA synthetase: acsA, acs, SM116_14975.
  Acetyl-CoA => Acetoacetyl-CoA. 2 Acetyl-CoA <=> CoA + Acetoacetyl-CoA (R00238, EC 2.3.1.9). Catalysed by acetyl-CoA C-acetyltransferase: SM116_10990, SM116_11240.
  Acetyl-CoA => (S)-Malate. (S)-Malate + CoA <=> Acetyl-CoA + H2O + Glyoxylate (R00472, EC 2.3.3.9). Catalysed by malate synthase: aceB (SM116_02540), aceB (SM116_14925).
  (S)-Malate <=> Pyruvate. (S)-Malate + NAD+ <=> Pyruvate + CO2 + NADH + H+ (R00214, EC 1.1.1.38). Catalysed by malate dehydrogenase (oxaloacetate-decarboxylating): SM116_02535.
  Pyruvate => Oxaloacetate. ATP + Pyruvate + HCO3- <=> ADP + Orthophosphate + Oxaloacetate (R00344, EC 6.4.1.1). Catalysed by pyruvate carboxylase: SM116_07745.
  Pyruvate => Acetate. Pyruvate + Ubiquinone + H2O <=> Acetate + Ubiquinol + CO2 (R03145, EC 1.2.5.1). Catalysed by pyruvate dehydrogenase (quinone): SM116_04050.
  Acetyl-CoA => Malonyl-CoA. ATP + Acetyl-CoA + HCO3- <=> ADP + Orthophosphate + Malonyl-CoA (R00742, EC 6.4.1.2). Catalysed by acetyl-CoA/propionyl-CoA/long-chain acyl-CoA carboxylase, biotin carboxylase, biotin carboxyl carrier protein: SM116_05730, SM116_10030.
  Acetyl-CoA => alpha-Isopropylmalate. alpha-Isopropylmalate + CoA <=> Acetyl-CoA + 3-Methyl-2-oxobutanoic acid + H2O (R01213, EC 2.3.3.13). Catalysed by 2-isopropylmalate synthase: leuA (SM116_09005).
  Phosphoenolpyruvate => Pyruvate. Nucleoside triphosphate + Pyruvate <=> NDP + Phosphoenolpyruvate (R02320, EC 2.7.1.40). Catalysed by pyruvate kinase: pyk.
  Oxaloacetate <=> Phosphoenolpyruvate. GTP + Oxaloacetate <=> GDP + Phosphoenolpyruvate + CO2 (R00431, EC 4.1.1.32). Catalysed by phosphoenolpyruvate carboxykinase (GTP): SM116_05455.
  Oxaloacetate <=> Phosphoenolpyruvate. ITP + Oxaloacetate <=> IDP + Phosphoenolpyruvate + CO2 (R00726, EC 4.1.1.32). Catalysed by phosphoenolpyruvate carboxykinase (GTP): SM116_05455.
  (S)-Malate <=> Fumarate. (S)-Malate <=> Fumarate + H2O (R01082, EC 4.2.1.2). Catalysed by fumarate hydratase, class II: SM116_12200.
  (S)-Malate <=> Oxaloacetate. (S)-Malate + FAD <=> Oxaloacetate + FADH2 (R01257, EC 1.1.5.4). Catalysed by malate dehydrogenase (quinone): mqo (SM116_14195).
  (S)-Lactate => Pyruvate. (S)-Lactate + 2 Ferricytochrome c <=> Pyruvate + 2 Ferrocytochrome c + 2 H+ (R00196, EC 1.1.2.3). Catalysed by L-lactate dehydrogenase (cytochrome): SM116_14175.
  (S)-Lactate => Acetate. (S)-Lactate + Oxygen <=> Acetate + CO2 + H2O (R00319, EC 1.13.12.4). Catalysed by lactate 2-monooxygenase: SM116_03060.
  (S)-Lactate <=> Pyruvate. (S)-Lactate + NAD+ <=> Pyruvate + NADH + H+ (R00703, EC 1.1.1.27). Catalysed by L-lactate dehydrogenase: SM116_00175, SM116_17190.
  Acetaldehyde <=> Acetate. Acetaldehyde + NAD+ + H2O <=> Acetate + NADH + H+ (R00710, EC 1.2.1.3). Catalysed by aldehyde dehydrogenase (NAD+): SM116_02100, SM116_13545.
  Acetaldehyde <=> Acetate. Acetaldehyde + NADP+ + H2O <=> Acetate + NADPH + H+ (R00711, EC 1.2.1.-). Catalysed by aldehyde dehydrogenase: SM116_01445.
  Ethanol <=> Acetaldehyde. Ethanol + NAD+ <=> Acetaldehyde + NADH + H+ (R00754, EC 1.1.1.1). Catalysed by alcohol dehydrogenase: SM116_04975; alcohol dehydrogenase, propanol-preferring: SM116_10810.

Modules complete in this genome
  Phosphate acetyltransferase-acetate kinase pathway, acetyl-CoA => acetate (M00579)
  CAM (Crassulacean acid metabolism), dark (M00168)
  Pyruvate oxidation, pyruvate => acetyl-CoA (M00307)
